Organism: Ceratophyllum demersum
Source: MapMan bin assignment (PLAZA 5.0)

CER1-CER3 complex (16):
CDE10G0343, CDE01G0543, CDE04G0956, CDE04G2035, CDE02G2860, CDE04G2232, CDE10G1337, CDE09G0494, CDE07G0148, CDE04G2302, CDE07G0880, CDE02G2349, CDE08G1487, CDE02G0454, CDE07G2049, CDE11G1111

MapMan bin: Cell wall organisation > cutin and suberin > cuticular lipid formation > alkane-forming pathway
Identifier: 21.9.1.7
Parent bin: Cell wall organisation > cutin and suberin > cuticular lipid formation
Child terms with annotated genes: Cell wall organisation > cutin and suberin > cuticular lipid formation > alkane-forming pathway > CER1-CER3 alkane-forming complex (16)
